TRNA-queuosine biosynthesis in Geobacter anodireducens

Class: tRNA modification. Proteins placed by automatic annotation (unreviewed entries).

Member: tRNA-guanosine(34) preQ1 transglycosylase (EC 2.4.2.29). Genes: tgt (SE37_02210, A0A0C1QSY7), tgt (SE37_09110, A0A0C1U4W4)
  7-aminomethyl-7-carbaguanine + guanosine(34) in tRNA = 7-aminomethyl-7-carbaguanosine(34) in tRNA + guanine [RHEA:24104]
Member: S-adenosylmethionine:tRNA ribosyltransferase-isomerase (EC 2.4.99.17). Genes: queA (SE37_02205, A0A0C1QTH0)
  7-aminomethyl-7-carbaguanosine(34) in tRNA + S-adenosyl-L-methionine = epoxyqueuosine(34) in tRNA + adenine + L-methionine + 2 H(+) [RHEA:32155]
Member: epoxyqueuosine reductase (EC 1.17.99.6). Genes: queH (SE37_09545, A0A0C1TPY9)
  epoxyqueuosine(34) in tRNA + AH2 = queuosine(34) in tRNA + A + H2O [RHEA:32159]
